S-adenosyl-L-methionine biosynthesis in Bradyrhizobium jicamae

Class: Amino-acid biosynthesis. Proteins placed by automatic annotation (unreviewed entries).

Other members. Genes: CQ12_33030 (A0A0R3LN16), CQ12_08350 (A0A0R3LWM0)
